Organism: Vaccinium macrocarpon
Source: MapMan bin assignment (PLAZA 5.0)

Subgroup 1 (2):
vmacro20759, vmacro17540

Subgroup 2 (9):
vmacro02330 vmacro11342 vmacro11514 vmacro11529 vmacro11534 vmacro11541 vmacro13878 vmacro18354 vmacro22559

MapMan bin: RNA biosynthesis > transcriptional regulation > NIN-like  transcription factor superfamily
Identifier: 15.5.6
Parent bin: RNA biosynthesis > transcriptional regulation
Child terms with annotated genes: RNA biosynthesis > transcriptional regulation > NIN-like  transcription factor superfamily > transcription factor (RKD) (2); RNA biosynthesis > transcriptional regulation > NIN-like  transcription factor superfamily > transcription factor (NLP) (9)
